NAD biosynthesis in Porphyrobacter LM 6

Genome GCF_001720465.1 (Alphaproteobacteria); 9 of 9 orthologous groups present.

- NadB, Aspartate oxidase (COG0029; EC 1.4.3.16): BG023_RS03210 (WP_069309186.1, 538 aa)
  L-aspartate + O2 = iminosuccinate + H2O2
- NadA, Quinolinate synthase (COG0379; EC 2.5.1.72): BG023_RS13880 (WP_069310963.1, 333 aa)
  iminosuccinate + dihydroxyacetone phosphate = quinolinate + phosphate + 2 H2O + H(+)
- NadC, Nicotinate-nucleotide pyrophosphorylase (COG0157; EC 2.4.2.19): BG023_RS01660 (WP_069308911.1, 291 aa)
  nicotinate beta-D-ribonucleotide + CO2 + diphosphate = quinolinate + 5-phospho-alpha-D-ribose 1-diphosphate + 2 H(+)
- PncB, Nicotinate phosphoribosyltransferase (COG1488; EC 6.3.4.21): BG023_RS04540 (WP_069309403.1, 461 aa)
  5-phospho-alpha-D-ribose 1-diphosphate + nicotinate + ATP + H2O = nicotinate beta-D-ribonucleotide + ADP + phosphate + diphosphate
- NadD, Nicotinate mononucleotide adenylyltransferase (COG1057; EC 2.7.7.18): BG023_RS02345 (WP_069311074.1, 227 aa)
  nicotinate beta-D-ribonucleotide + ATP + H(+) = deamido-NAD(+) + diphosphate
- NadE, NAD+ synthase (COG0171; EC 6.3.1.5): BG023_RS11520 (WP_069310584.1, 693 aa)
  deamido-NAD(+) + NH4(+) + ATP = AMP + diphosphate + NAD(+) + H(+)
- NadR, Nicotinamide mononucleotide adenylyltransferase (COG1056; EC 2.7.7.1): BG023_RS00465 (WP_233993036.1, 327 aa), BG023_RS04545 (WP_069309404.1, 354 aa)
  beta-nicotinamide D-ribonucleotide + ATP + H(+) = diphosphate + NAD(+)
- PncC, Nicotinamide mononucleotide deamidase (COG1546; EC 3.5.1.42): BG023_RS09710 (WP_069310268.1, 170 aa), BG023_RS10460 (WP_233992985.1, 152 aa)
  beta-nicotinamide D-ribonucleotide + H2O = nicotinate beta-D-ribonucleotide + NH4(+)
- NadR3, Ribosylnicotinamide kinase (COG3172; EC 2.7.1.22): BG023_RS00465 (WP_233993036.1, 327 aa)
  beta-nicotinamide D-riboside + ATP = beta-nicotinamide D-ribonucleotide + ADP + H(+)
